Protein homeostasis > ubiquitin-proteasome system > membrane-associated protein degradation > ER-associated protein degradation (ERAD) > HRD1 E3 ubiquitin ligase complex > substrate recruitment component OS9
Zostera marina, MapMan bin assignment (PLAZA 5.0)

Identifier: 19.2.4.2.1.4
Parent bin: Protein homeostasis > ubiquitin-proteasome system > membrane-associated protein degradation > ER-associated protein degradation (ERAD) > HRD1 E3 ubiquitin ligase complex

Genes assigned to this bin (1):
- Zosma05g21160
